L-threonine degradation via propanoate pathway in Enterobacter genomosp. O

Class: Amino-acid degradation. Proteins placed by automatic annotation (unreviewed entries).

Sub-pathway: propanoate from L-threonine
Step 1 of 4: threonine ammonia-lyase (EC 4.3.1.19); L-serine ammonia-lyase (EC 4.3.1.17). Genes: AWI28_01600 (A0A0X4EIV2)
  L-threonine = 2-oxobutanoate + NH4(+) [RHEA:22108]
  L-serine = pyruvate + NH4(+) [RHEA:19169]
Step 4 of 4: propionate kinase (EC 2.7.2.15). Genes: tdcD (AWI28_01610, A0A0X4EIG0)
  propanoate + ATP = propanoyl phosphate + ADP [RHEA:23148]
